A KEGG organism pathway
Organism: Candidatus Riesia pediculischaeffi (Prokaryotes > Bacteria > Enterobacteria > Riesia)
Derived from the reference map by orthology, which does not show that the pathway is active here.
Only part of this genome's gene assignments is listed here.

[Reactions]
- L-Selenocysteine => L-Alanine + Hydrogen selenide. L-Selenocysteine + Reduced acceptor <=> Hydrogen selenide + L-Alanine + Acceptor (R03599, EC 4.4.1.16). Catalysed by cysteine desulfurase / selenocysteine lyase: AOQ87_02055.

This pathway is Selenocompound metabolism - Candidatus Riesia pediculischaeffi.
KEGG pathway rped00450
Class: Metabolism > Metabolism of other amino acids
